AGORA2 Neisseria mucosa C102: Nitrogen metabolism
Organism: Neisseria mucosa C102
4 reactions and 3 genes.
Reactions are grouped by the subsystem they have in other AGORA2 strains.

- H+ + Nitrous oxide + NADH => H2O + Nitrogen + NAD+ in the cytoplasm. Nitrogen:(NAD) oxidoreductase (N2O-forming) (EC 1.7.2.4), encoded by HMPREF0604_RS08030. MetaNetX MNXR29250.
- Menaquinone 8 [cytoplasm] + Nitrous oxide [periplasm] => H2O [periplasm] + Menaquinol 8 [cytoplasm] + Nitrogen [periplasm]. Nitrous-oxide reductase (Menaquinol), periplasmatic, no gene assigned.
- Ferricytochrome c + H2O + Nitric oxide <=> Ferrocytochrome C + 2 H+ + Nitrite in the cytoplasm. Cytochrome cd1 nitrite reductase (EC:1.7.2.1), encoded by 435832.3.174_43.peg. MetaNetX MNXR71323.
- H2O + Nitric oxide + Oxidized azurin <=> 2 H+ + Nitrite + Reduced azurin in the cytoplasm. Reduced azurin oxygen oxidoreductase, encoded by HMPREF0604_RS00800. MetaNetX MNXR59187.

Genes: HMPREF0604_RS08030, 435832.3.174_43.peg, HMPREF0604_RS00800